Coenzyme metabolism > iron-sulfur cluster assembly machinery
Miscanthus sinensis, MapMan bin assignment (PLAZA 5.0)

Identifier: 7.11
Parent bin: Coenzyme metabolism
Child terms with annotated genes: Coenzyme metabolism > iron-sulfur cluster assembly machinery > plastidial SUF system (30); Coenzyme metabolism > iron-sulfur cluster assembly machinery > mitochondrial ISC system (39); Coenzyme metabolism > iron-sulfur cluster assembly machinery > cytosolic CIA system (17); Coenzyme metabolism > iron-sulfur cluster assembly machinery > plastid-to-cytosol iron-sulfur cluster transfer (2)

Coenzyme metabolism > iron-sulfur cluster assembly machinery > plastidial SUF system (30):
Misin09G051800, Misin10G049300, Misin06G106300, Misin19G033800, Misin14G060200, Misin01G364300, Misin05G123600, Misin05G076100, Misin06G106100, Misin18G245000, MisinT156800, Misin19G141500, Misin11G007200, Misin06G070900, Misin18G037000, Misin07G158500, Misin08G121900, Misin15G105000, Misin06G325000, Misin05G324800, Misin05G323200, Misin15G062300, Misin05G284300, Misin12G016200, Misin01G374200,
Misin02G343300, Misin02G364200, Misin19G246600, Misin06G310600, MisinT301300

Coenzyme metabolism > iron-sulfur cluster assembly machinery > mitochondrial ISC system (39):
- Misin05G225900
- Misin04G230900
- Misin15G112200
- Misin02G180400
- Misin02G397300
- Misin01G364800
- Misin05G197900
- Misin01G135600
- Misin05G095900
- Misin19G077500
- Misin17G064100
- Misin16G062300
- Misin06G183300
- Misin07G228800
- Misin06G072300
- Misin02G342700
- Misin02G140100
- Misin01G176100
- Misin02G424100
- Misin07G118400
- MisinT468000
- Misin06G051700
- Misin16G239400
- MisinT254900
- Misin06G279800
- Misin15G207800
- Misin02G460700
- Misin18G062300
- MisinT555000
- Misin18G024800
- Misin08G119700
- Misin01G443800
- MisinT415500
- Misin04G198400
- Misin19G023200
- Misin04G200000
- Misin05G226100
- Misin03G179800
- Misin17G245600

Coenzyme metabolism > iron-sulfur cluster assembly machinery > cytosolic CIA system (17):
Misin02G065800, Misin02G050300, MisinT325900, Misin17G038900, Misin12G272600, Misin07G394000, Misin12G220600, Misin05G245400, Misin07G418000, Misin06G257100, Misin08G214000, Misin01G074400, Misin11G248000, Misin01G085400, Misin08G191000, Misin11G177900, MisinT361100

Coenzyme metabolism > iron-sulfur cluster assembly machinery > plastid-to-cytosol iron-sulfur cluster transfer (2):
- Misin03G249400
- Misin04G280300
